Organism: Saccharum spontaneum
Source: MapMan bin assignment (PLAZA 5.0)

Genes assigned to this bin (3):
- Sspon.03G0004440-1A
- Sspon.03G0004440-1P
- Sspon.03G0004440-2C

MapMan bin: Protein biosynthesis > organelle machinery > mitochondrial ribosome > mitochondrial ribosome-associated proteins > regulatory protein (PPR336)
Identifier: 17.7.1.3.2
Parent bin: Protein biosynthesis > organelle machinery > mitochondrial ribosome > mitochondrial ribosome-associated proteins
